MapMan bin: signalling > G-proteins;minor CHO metabolism > others;protein > degradation > metalloprotease
Species: Chlamydomonas reinhardtii
Database: MapMan bin assignment (MapMan 3, JGI v5.5)
Parent bin: signalling > G-proteins;minor CHO metabolism > others;protein > degradation

Genes assigned to this bin (1):
- CHLRE_07g315350v5 (uncharacterized protein)
